Glutathione biosynthesis in Sphingobium yanoikuyae ATCC 51230

Class: Sulfur metabolism. Proteins placed by automatic annotation (unreviewed entries).

Sub-pathway: glutathione from L-cysteine and L-glutamate
Step 2 of 2: glutathione synthase (EC 6.3.2.3). Genes: gshB (HMPREF9718_03048, K9DDD4)
  gamma-L-glutamyl-L-cysteine + glycine + ATP = glutathione + ADP + phosphate + H(+) [RHEA:13557]
